# Il7
Organism: Rattus norvegicus (translated from human by orthology)
Evidence: text mining, prediction, high-throughput screens or automatic expansion of pathway diagrams; not curated as such by hand
Identifier: F7FJK6

Text-mined or predicted regulation:
- A6HJ62 induces transcription of Il7 [ExTRI; PMID 12811842, 18042802]
- A6HAA1 induces transcription of Il7 [ExTRI; PMID 1730410]
- A6HI87 induces transcription of Il7 [ExTRI; PMID 8660964]
- Gfi1 induces transcription of Il7 [ExTRI; PMID 18390712]
- Jun (Transcription factor Jun) induces transcription of Il7 [ENCODE-distal, ExTRI; PMID 23157741]
- Klf2 (Krueppel-like factor 2) induces transcription of Il7 [ExTRI; PMID 14565932]
- Myc (Myc proto-oncogene protein) induces transcription of Il7 [ExTRI; PMID 7510242]
- Nfat5 (Nuclear factor of activated T-cells 5) induces transcription of Il7 [ExTRI; PMID 21037089]
- Pax5 induces transcription of Il7 [ExTRI; PMID 12811842]
- Tp63 (Tumor protein 63) induces transcription of Il7 [ExTRI; PMID 24224652]
- Transcription factors without a cited paper, each regulates transcription of Il7: A0A8I5ZMQ8, Hnf4a, Prdm14, Tfap2c, Tp53 [PAZAR, DoRothEA confidence D]; A6ILF7, A6JIQ4, A6KID6, B0BMU5, Bcl11a, Ep300, Jund, Sp1, Taf1, Taf7, Tbp [ENCODE-distal]; Ebf1 [ENCODE-proximal]; Gata3, Tal1 [HOCOMOCO, PAZAR, DoRothEA confidence C]